Organism: Acer truncatum
Source: MapMan bin assignment (PLAZA 5.0)

Genes assigned to this bin (1):
- Atru.chr5.1203

MapMan bin: Coenzyme metabolism > coenzyme A biosynthesis > dephospho-coenzyme A kinase
Identifier: 7.4.6
Parent bin: Coenzyme metabolism > coenzyme A biosynthesis
